Biosynthesis of unsaturated fatty acids - Peribacillus asahii
KEGG pathway pasa01040
Organism: Peribacillus asahii (Prokaryotes > Bacteria > Bacilli > Peribacillus)
Derived from the reference map by orthology, which does not show that the pathway is active here.
Class: Metabolism > Lipid metabolism

Reactions
  Octadecanoyl-[acyl-carrier protein] => Oleoyl-[acyl-carrier protein]. Octadecanoyl-[acyl-carrier protein] + 2 Reduced ferredoxin + Oxygen + 2 H+ <=> Oleoyl-[acyl-carrier protein] + 2 Oxidized ferredoxin + 2 H2O (R03370, EC 1.14.19.2). Catalysed by acyl-[acyl-carrier protein] desaturase: BAOM_1225.
